Ascorbate and aldarate metabolism - Romboutsia sp. CE17
KEGG pathway roc00053
Organism: Romboutsia sp. CE17 (Prokaryotes > Bacteria > Clostridia > Romboutsia)
Projected from a reference pathway through KEGG orthologs, so not all of it need apply to this organism.
Class: Metabolism > Carbohydrate metabolism

[Ascorbate degradation, ascorbate => D-xylulose-5P (module M00550, partly present)]
1. Ascorbate => L-Ascorbate 6-phosphate. Protein N(pi)-phospho-L-histidine + Ascorbate <=> Protein histidine + L-Ascorbate 6-phosphate (R07671, EC 2.7.1.194). Catalysed by ascorbate PTS system EIIA or EIIAB component: HF520_00300; ascorbate PTS system EIIB component: HF520_00305; ascorbate PTS system EIIC component: HF520_00310.
2. L-Ascorbate 6-phosphate => 3-Dehydro-L-gulonate 6-phosphate. Reaction R07677. No gene is listed for this step.
3. 3-Dehydro-L-gulonate 6-phosphate => L-Xylulose 5-phosphate. Reaction R07125. No gene is listed for this step.
4. L-Xylulose 5-phosphate => L-Ribulose 5-phosphate. L-Ribulose 5-phosphate <=> L-Xylulose 5-phosphate (R03244, EC 5.1.3.22). Catalysed by L-ribulose-5-phosphate 3-epimerase: HF520_06270.
5. L-Ribulose 5-phosphate <=> D-Xylulose 5-phosphate (R05850, EC 5.1.3.4). Catalysed by L-ribulose-5-phosphate 4-epimerase: HF520_08745.

[Further reactions]
  UDP-glucose => UDP-glucuronate. UDP-glucose + H2O + 2 NAD+ <=> UDP-glucuronate + 2 NADH + 2 H+ (R00286, EC 1.1.1.22). Catalysed by UDPglucose 6-dehydrogenase: HF520_10655.
  D-Glucuronolactone <=> D-Glucarate. D-Glucuronolactone + NAD+ + 2 H2O <=> D-Glucarate + NADH + H+ (R02957, EC 1.2.1.3). Catalysed by aldehyde dehydrogenase (NAD+): HF520_07975.
  D-Glucarate <=> 5-Dehydro-4-deoxy-D-glucarate. D-Glucarate <=> 5-Dehydro-4-deoxy-D-glucarate + H2O (R02752, EC 4.2.1.40). Catalysed by glucarate dehydratase: gudD (HF520_00095).
  2,5-Dioxopentanoate <=> 2-Oxoglutarate. 2,5-Dioxopentanoate + NADP+ + H2O <=> 2-Oxoglutarate + NADPH + H+ (R00264, EC 1.2.1.3). Catalysed by aldehyde dehydrogenase (NAD+): HF520_07975.
  D-Glucarate <=> 2-Dehydro-3-deoxy-D-glucarate. D-Glucarate <=> 2-Dehydro-3-deoxy-D-glucarate + H2O (R08056, EC 4.2.1.40). Catalysed by glucarate dehydratase: gudD.
  D-Galactarate <=> 5-Dehydro-4-deoxy-D-glucarate. D-Galactarate <=> 5-Dehydro-4-deoxy-D-glucarate + H2O (R05608, EC 4.2.1.42). Catalysed by galactarate dehydratase: garD (HF520_00090).
  3-Dehydro-L-gulonate => 3-Dehydro-L-gulonate 6-phosphate. 3-Dehydro-L-gulonate + ATP <=> 3-Dehydro-L-gulonate 6-phosphate + ADP (R07127, EC 2.7.1.53). Catalysed by L-xylulokinase: HF520_06275.
